RNA polymerase - Corynebacterium humireducens
KEGG pathway chm03020
Organism: Corynebacterium humireducens (Prokaryotes > Bacteria > Actinomycetota > Corynebacterium)
Projected from a reference pathway through KEGG orthologs, so not all of it need apply to this organism.
Class: Genetic Information Processing > Transcription

## Genes
- rpoB (B842_01675): DNA-directed RNA polymerase subunit beta [K03043; EC 2.7.7.6]
- B842_01680: DNA-directed RNA polymerase subunit beta' [K03046; EC 2.7.7.6]
- B842_01980: DNA-directed RNA polymerase subunit alpha [K03040; EC 2.7.7.6]
- rpoZ (B842_07145): DNA-directed RNA polymerase subunit omega [K03060; EC 2.7.7.6]
